Staphyloxanthin biosynthesis in Allochromatium vinosum DSM 180

Class: Carotenoid biosynthesis. Proteins placed by automatic annotation (unreviewed entries).

Other members. Genes: Alvin_1609 (D3RTN3)
